One subsystem of EMBL GEMs Leptospira meyeri serovar Hardjo str Went 5, a genome-scale metabolic model of Leptospira meyeri serovar Hardjo str Went 5: 4 reactions and 3 genes.
The model file names no subsystems; reactions are grouped by the subsystem or pathway that their identifiers have in BiGG, VMH, KEGG or MetaCyc, so a group may be only a fragment of its pathway.

1. 5 carboxymethyl 2 hydroxymuconate delta isomerase, EC 5.3.3.10
   5-Carboxymethyl-2-hydroxymuconate -> 5-Carboxy-2-oxohept-3-enedioate  (cytosol)

2. 5 carboxy 2 oxohept 3 enedioate decarboxylation
   H+ + 5-Carboxy-2-oxohept-3-enedioate -> CO2 + 2-Hydroxyhepta-2-4-dienedioate  (cytosol)
   Genes: CLV96_RS12845 [WP_004786655_1]

3. 4 hydroxyphenylacetate 3 monooxygenase nadh, EC 1.14.14.9
   H+ + NADH + O2 + 4-Hydroxyphenylacetate -> H2O + NAD+ + 3-4-Dihydroxyphenylacetate  (cytosol)
   Genes: thiM [WP_004786104_1]

4. 3 4 dihydroxyphenylacetate 2 3 dioxygenase, EC 1.13.11.15
   O2 + 3-4-Dihydroxyphenylacetate -> H+ + 2-Hydroxy-5-carboxymethylmuconate-Semialdehyde  (cytosol)
   Genes: CLV96_RS03945 [WP_004788672_1]

Genes: CLV96_RS03945, thiM, CLV96_RS12845

Subsystem: 4 hydroxyphenylacetate catabolism